Organism: Novosphingobium kunmingense. Proteins placed by automatic annotation (unreviewed entries).

Sub-pathway: pyridoxal 5'-phosphate from pyridoxine 5'-phosphate
Step 1 of 1: pyridoxal 5'-phosphate synthase (EC 1.4.3.5). Genes: pdxH (B0I00_2698, A0A2N0H550)
  pyridoxine 5'-phosphate + O2 = pyridoxal 5'-phosphate + H2O2 [RHEA:15149]
  pyridoxamine 5'-phosphate + O2 + H2O = pyridoxal 5'-phosphate + H2O2 + NH4(+) [RHEA:15817]

Pathway: pyridoxal 5'-phosphate salvage (cofactor metabolism) in Novosphingobium kunmingense.
